Chorismate biosynthesis in Aspergillus awamori

Class: Metabolic intermediate biosynthesis. Proteins placed by automatic annotation (unreviewed entries).

Sub-pathway: chorismate from D-erythrose 4-phosphate and phosphoenolpyruvate
Step 1 of 7: 3-deoxy-7-phosphoheptulonate synthase (EC 2.5.1.54). Genes: AAWM_06642 (A0A401KXA2)
  D-erythrose 4-phosphate + phosphoenolpyruvate + H2O = 7-phospho-2-dehydro-3-deoxy-D-arabino-heptonate + phosphate [RHEA:14717]
Step 6 of 7: 3-phosphoshikimate 1-carboxyvinyltransferase (EC 2.5.1.19); 3-dehydroquinate synthase (EC 4.2.3.4); 3-dehydroquinate dehydratase (EC 4.2.1.10); shikimate dehydrogenase (NADP(+)) (EC 1.1.1.25); shikimate kinase (EC 2.7.1.71). Genes: AAWM_05694 (A0A401KU98)
  3-phosphoshikimate + phosphoenolpyruvate = 5-O-(1-carboxyvinyl)-3-phosphoshikimate + phosphate [RHEA:21256]
  7-phospho-2-dehydro-3-deoxy-D-arabino-heptonate = 3-dehydroquinate + phosphate [RHEA:21968]
  3-dehydroquinate = 3-dehydroshikimate + H2O [RHEA:21096]
  shikimate + NADP(+) = 3-dehydroshikimate + NADPH + H(+) [RHEA:17737]
  shikimate + ATP = 3-phosphoshikimate + ADP + H(+) [RHEA:13121]
Step 7 of 7: chorismate synthase (EC 4.2.3.5). Genes: AAWM_05133 (A0A401KSL6)
  5-O-(1-carboxyvinyl)-3-phosphoshikimate = chorismate + phosphate [RHEA:21020]

Not placed at a step:
Other members. Genes: AAWM_06364 (A0A401KW52)
